Organism: Pisum sativum
Source: MapMan bin assignment (PLAZA 5.0)

Genes assigned to this bin (1):
- Psat5g108480

MapMan bin: Protein biosynthesis > translation initiation > Pre-Initiation Complex (PIC) module > eIF2 Met-tRNA binding factor activity > eIF2-alpha kinase regulator (GCN20)
Identifier: 17.4.1.2.7
Parent bin: Protein biosynthesis > translation initiation > Pre-Initiation Complex (PIC) module > eIF2 Met-tRNA binding factor activity
